# Non-alcoholic fatty liver disease - Panthera leo (lion)
KEGG pathway plez04932
Organism: Panthera leo (lion) (Eukaryotes > Animals > Mammals > Carnivora)
Genes are placed on KEGG's reference pathway by orthology. The organism may not use every step.
Class: Human Diseases > Endocrine and metabolic disease

Non-alcoholic fatty liver disease (NAFLD) represents a spectrum ranging from simple steatosis to more severe steatohepatitis with hepatic inflammation and fibrosis, known as nonalcoholic steatohepatitis (NASH). NASH may further lead to cirrhosis and hepatocellular carcinoma (HCC). This map shows a stage-dependent progression of NAFLD. In the first stage of NAFLD, excess lipid accumulation has been demonstrated. The main cause is the induction of insulin resistance, which leads to a defect in insulin suppression of free fatty acids (FAAs) disposal. In addition, two transcription factors, SREBP-1c and PPAR-alpha, activate key enzymes of lipogenesis and increase the synthesis of FAAs in liver. In the second stage, as a consequence of the progression to NASH, the production of reactive oxygen species (ROS) is enhanced due to oxidation stress through mitochondrial beta-oxidation of fatty acids and endoplamic reticulum (ER) stress, leading to lipid peroxidation. The lipid peroxidation can further cause the production of cytokines (Fas ligand, TNF-alpha, IL-8 and TGF), promoting cell death, inflammation and fibrosis. The activation of JNK, which is induced by ER stress, TNF-alpha and FAAs, is also associated with NAFLD progression. Increased JNK promotes cytokine production and initiation of HCC.

## Interactions and regulation (reference wiring, genes placed by orthology)
- TNF activates TNFRSF1A.
- TNFRSF1A indirectly activates NFKB1/RELA.
- NFKB1/RELA induces expression of IL6.
- IL6 activates IL6R.
- IL6R indirectly induces expression of SOCS3.
- SOCS3 inhibits IRS1/IRS2.
- IRS1/IRS2 activates PIK3CA group (PIK3CA, PIK3CD, PIK3CB, PIK3R2, PIK3R1, 122226940 [PIK3R1_2_3]).
- PIK3CA group indirectly activates AKT2/AKT3/AKT1.
- AKT2/AKT3/AKT1 inhibits GSK3A/GSK3B by phosphorylation.
- INS activates INSR.
- INSR activates IRS1/IRS2.
- LEP activates LEPR.
- LEPR indirectly activates PRKAA1 group (PRKAA1, PRKAA2, PRKAB1, PRKAB2, PRKAG2, PRKAG1, PRKAG3).
- D-Glucose activates MLXIP/MLX/MLXIPL.
- MLXIP/MLX/MLXIPL induces expression of PKLR.
- NR1H3 binds RXRA.
- The complex of NR1H3 + RXRA induces expression of SREBF1.
- ADIPOQ activates ADIPOR1/ADIPOR2.
- ADIPOQ indirectly activates PPARA.
- ADIPOR1/ADIPOR2 indirectly activates PRKAA1 group.
- PPARA binds RXRA.
- Fatty acid indirectly activates PPARA, RAC1, TNF, ERN1 and EIF2AK3.
- Fatty acid activates FASLG.
- TNF indirectly activates MAPK8/MAPK9/MAPK10.
- MAPK8/MAPK9/MAPK10 activates ITCH by phosphorylation.
- ITCH indirectly activates CASP8.
- CASP8 activates BID.
- BID indirectly activates 122223645 [CYC]/122224333 [CYC].
- 122223645 [CYC]/122224333 [CYC] indirectly activates CASP3 and CASP7.
- RAC1 activates MAP3K11.
- MAP3K11 indirectly activates MAPK8/MAPK9/MAPK10.
- MAPK8/MAPK9/MAPK10 activates FOS/JUN.
- EIF2AK3 phosphorylates EIF2S1.
- EIF2S1 activates ATF4.
- ATF4 activates DDIT3.
- DDIT3 activates BCL2L11.
- BCL2L11 activates BAX.
- ERN1 activates TRAF2 and XBP1.
- XBP1 induces expression of CEBPA.
- TRAF2 activates MAP3K5 and IKBKB.
- MAP3K5 activates MAPK8/MAPK9/MAPK10.
- IKBKB activates NFKB1/RELA.
- NFKB1/RELA induces expression of IL1A/IL1B and TNF.
- FASLG activates FAS.
- FAS indirectly activates CASP8.

## Genes
- SDHA (122228775): succinate dehydrogenase (ubiquinone) flavoprotein subunit [K00234; EC 1.3.5.1]
- SDHB (122227145): succinate dehydrogenase (ubiquinone) iron-sulfur subunit [K00235; EC 1.3.5.1]
- SDHC (122211407): succinate dehydrogenase (ubiquinone) cytochrome b560 subunit [K00236]
- SDHD (122199192): succinate dehydrogenase (ubiquinone) membrane anchor subunit [K00237]
- 122208460: ubiquinol-cytochrome c reductase iron-sulfur subunit [K00411; EC 7.1.1.8]
- CYTB (26129539): ubiquinol-cytochrome c reductase cytochrome b subunit [K00412]
- 122210977: ubiquinol-cytochrome c reductase cytochrome c1 subunit [K00413]
- 122214305: ubiquinol-cytochrome c reductase core subunit 1 [K00414]
- 122210107: ubiquinol-cytochrome c reductase core subunit 2 [K00415]
- 122226951: ubiquinol-cytochrome c reductase subunit 6 [K00416]
- 122217649: ubiquinol-cytochrome c reductase subunit 8 [K00418]
- 122203701: ubiquinol-cytochrome c reductase subunit 9 [K00419]
- PIK3CA (122198690): phosphatidylinositol-4,5-bisphosphate 3-kinase catalytic subunit alpha/beta/delta [K00922; EC 2.7.1.153]
- PIK3CD (122227659): phosphatidylinositol-4,5-bisphosphate 3-kinase catalytic subunit alpha/beta/delta [K00922; EC 2.7.1.153]
- PIK3CB (122229483): phosphatidylinositol-4,5-bisphosphate 3-kinase catalytic subunit alpha/beta/delta [K00922; EC 2.7.1.153]
- BAX (122207795): apoptosis regulator BAX [K02159]
- CASP3 (122217378): caspase 3 [K02187; EC 3.4.22.56]
- COX1 (26129530): cytochrome c oxidase subunit 1 [K02256; EC 7.1.1.9]
- COX3 (26129510): cytochrome c oxidase subunit 3 [K02262]
- 122215015: cytochrome c oxidase subunit 5b [K02265]
- 122198557: cytochrome c oxidase subunit 6A1, mitochondrial-like [K02266]
- 122203427: cytochrome c oxidase subunit 6A1, mitochondrial [K02266]
- 122209980: cytochrome c oxidase subunit 6A2, mitochondrial [K02266]
- 122210624: cytochrome c oxidase subunit 6c [K02268]
- 122218268: cytochrome c oxidase subunit 7b [K02271]
- 122200966: cytochrome c oxidase subunit 7c [K02272]
- 122199780: cytochrome c oxidase subunit 8 [K02273]
- NFKB1 (122218004): nuclear factor NF-kappa-B p105 subunit [K02580]
- PIK3R2 (122214173): phosphoinositide-3-kinase regulatory subunit alpha/beta/delta [K02649]
- PIK3R1 (122220865): phosphoinositide-3-kinase regulatory subunit alpha/beta/delta [K02649]
- 122226940: phosphoinositide-3-kinase regulatory subunit alpha/beta/delta [K02649]
- GSK3B (122229720): glycogen synthase kinase 3 beta [K03083; EC 2.7.11.26]
- TNF (122219685): tumor necrosis factor superfamily, member 2 [K03156]
- TNFRSF1A (122224142): tumor necrosis factor receptor superfamily member 1A [K03158]
- TRAF2 (122204872): TNF receptor-associated factor 2 [K03173; EC 2.3.2.27]
- EIF2S1 (122222846): translation initiation factor 2 subunit 1 [K03237]
- NDUFS1 (122226538): NADH dehydrogenase (ubiquinone) Fe-S protein 1 [K03934; EC 7.1.1.2]
- NDUFS2 (122211644): NADH dehydrogenase (ubiquinone) Fe-S protein 2 [K03935; EC 7.1.1.2]
- NDUFS3 (122199544): NADH dehydrogenase (ubiquinone) Fe-S protein 3 [K03936; EC 7.1.1.2]
- NDUFS4 (122226593): NADH dehydrogenase (ubiquinone) Fe-S protein 4 [K03937]
- NDUFS5 (122226825): NADH dehydrogenase (ubiquinone) Fe-S protein 5 [K03938]
- NDUFS6 (122228551): NADH dehydrogenase (ubiquinone) Fe-S protein 6 [K03939]
- NDUFS7 (122213696): NADH dehydrogenase (ubiquinone) Fe-S protein 7 [K03940; EC 7.1.1.2]
- NDUFS8 (122199612): NADH dehydrogenase (ubiquinone) Fe-S protein 8 [K03941; EC 7.1.1.2]
- 122215264: NADH dehydrogenase (ubiquinone) Fe-S protein 8 [K03941; EC 7.1.1.2]
- NDUFV1 (122200839): NADH dehydrogenase (ubiquinone) flavoprotein 1 [K03942; EC 7.1.1.2]
- NDUFV2 (122204249): NADH dehydrogenase (ubiquinone) flavoprotein 2 [K03943; EC 7.1.1.2]
- NDUFV3 (122230325): NADH dehydrogenase (ubiquinone) flavoprotein 3 [K03944]
- NDUFA2 (122218920): NADH dehydrogenase (ubiquinone) 1 alpha subcomplex subunit 2 [K03946]
- NDUFA3 (122208160): NADH dehydrogenase (ubiquinone) 1 alpha subcomplex subunit 3 [K03947]
- 122221478: NADH dehydrogenase (ubiquinone) 1 alpha subcomplex subunit 3 [K03947]
- COXFA4 (122208150): NADH dehydrogenase (ubiquinone) 1 alpha subcomplex subunit 4 [K03948]
- 122221215: NADH dehydrogenase (ubiquinone) 1 alpha subcomplex subunit 4 [K03948]
- COXFA4L2 (122224729): NADH dehydrogenase (ubiquinone) 1 alpha subcomplex subunit 4 [K03948]
- NDUFA5 (122210627): NADH dehydrogenase (ubiquinone) 1 alpha subcomplex subunit 5 [K03949]
- NDUFA6 (122225206): NADH dehydrogenase (ubiquinone) 1 alpha subcomplex subunit 6 [K03950]
- NDUFA7 (122213870): NADH dehydrogenase (ubiquinone) 1 alpha subcomplex subunit 7 [K03951]
- NDUFA8 (122205083): NADH dehydrogenase (ubiquinone) 1 alpha subcomplex subunit 8 [K03952]
- NDUFA9 (122224130): NADH dehydrogenase (ubiquinone) 1 alpha subcomplex subunit 9 [K03953]
- NDUFA10 (122226864): NADH dehydrogenase (ubiquinone) 1 alpha subcomplex subunit 10 [K03954]
- NDUFAB1 (122210054): NADH dehydrogenase (ubiquinone) 1 alpha/beta subcomplex 1, acyl-carrier protein [K03955]
- 122225889: NADH dehydrogenase (ubiquinone) 1 alpha/beta subcomplex 1, acyl-carrier protein [K03955]
- NDUFA11 (122213819): NADH dehydrogenase (ubiquinone) 1 alpha subcomplex subunit 11 [K03956]
- NDUFB1 (122223067): NADH dehydrogenase (ubiquinone) 1 beta subcomplex subunit 1 [K03957]
- NDUFB2 (122212667): NADH dehydrogenase (ubiquinone) 1 beta subcomplex subunit 2 [K03958]
- NDUFB3 (122226479): NADH dehydrogenase (ubiquinone) 1 beta subcomplex subunit 3 [K03959]
- 122216995: NADH dehydrogenase (ubiquinone) 1 beta subcomplex subunit 4 [K03960]
- NDUFB4 (122230253): NADH dehydrogenase (ubiquinone) 1 beta subcomplex subunit 4 [K03960]
- NDUFB5 (122229611): NADH dehydrogenase (ubiquinone) 1 beta subcomplex subunit 5 [K03961]
- NDUFB6 (122205242): NADH dehydrogenase (ubiquinone) 1 beta subcomplex subunit 6 [K03962]
- NDUFB7 (122214066): NADH dehydrogenase (ubiquinone) 1 beta subcomplex subunit 7 [K03963]
- NDUFB8 (122202599): NADH dehydrogenase (ubiquinone) 1 beta subcomplex subunit 8 [K03964]
- NDUFB9 (122211034): NADH dehydrogenase (ubiquinone) 1 beta subcomplex subunit 9 [K03965]
- NDUFB10 (122209581): NADH dehydrogenase (ubiquinone) 1 beta subcomplex subunit 10 [K03966]
- NDUFC1 (122217851): NADH dehydrogenase (ubiquinone) 1 subunit C1 [K03967]
- NDUFC2 (122200774): NADH dehydrogenase (ubiquinone) 1 subunit C2 [K03968]
- 122213171: NADH dehydrogenase (ubiquinone) 1 subunit C2 [K03968]
- ATF4 (122225150): cyclic AMP-dependent transcription factor ATF-4 [K04374]
- FOS (122222954): proto-oncogene protein c-fos [K04379]
- IL1A (122216323): interleukin 1 alpha [K04383]
- FASLG (122211888): tumor necrosis factor ligand superfamily member 6 [K04389]
- FAS (122201774): tumor necrosis factor receptor superfamily member 6 [K04390]
- RAC1 (122210076): Ras-related C3 botulinum toxin substrate 1 [K04392]
- CASP7 (122202526): caspase 7 [K04397; EC 3.4.22.60]
- CASP8 (122226484): caspase 8 [K04398; EC 3.4.22.61]
- MAP3K11 (122199168): mitogen-activated protein kinase kinase kinase 11 [K04419; EC 2.7.11.25]
- MAP3K5 (122220413): mitogen-activated protein kinase kinase kinase 5 [K04426; EC 2.7.11.25]
- MAPK8 (122202777): mitogen-activated protein kinase 8/9/10 (c-Jun N-terminal kinase) [K04440; EC 2.7.11.24]
- MAPK9 (122216097): mitogen-activated protein kinase 8/9/10 (c-Jun N-terminal kinase) [K04440; EC 2.7.11.24]
- MAPK10 (122218073): mitogen-activated protein kinase 8/9/10 (c-Jun N-terminal kinase) [K04440; EC 2.7.11.24]
- MAPK14 (122219824): p38 MAP kinase [K04441; EC 2.7.11.24]
- MAPK13 (122219827): p38 MAP kinase [K04441; EC 2.7.11.24]
- MAPK12 (122225290): p38 MAP kinase [K04441; EC 2.7.11.24]
- MAPK11 (122225291): p38 MAP kinase [K04441; EC 2.7.11.24]
- JUN (122227677): transcription factor AP-1 [K04448]
- DDIT3 (122224739): DNA damage-inducible transcript 3 [K04452]
- AKT2 (122209105): RAC serine/threonine-protein kinase [K04456; EC 2.7.11.1]
- AKT3 (122212478): RAC serine/threonine-protein kinase [K04456; EC 2.7.11.1]
- AKT1 (122223188): RAC serine/threonine-protein kinase [K04456; EC 2.7.11.1]
- IL1B (122216319): interleukin 1 beta [K04519]
- INS (122200535): insulin [K04526]
- INSR (122213899): insulin receptor [K04527; EC 2.7.10.1]
- SOCS3 (122206584): suppressor of cytokine signaling 3 [K04696]
- BID (122224056): BH3 interacting domain death agonist [K04726]
- RELA (122199286): transcription factor p65 [K04735]
- IL6R (122212253): interleukin 6 receptor [K05055]
- LEPR (122227487): leptin receptor [K05062]
- IL6 (122213501): interleukin 6 [K05405]
- LEP (122213550): leptin [K05424]
- ITCH (122215640): E3 ubiquitin-protein ligase Itchy [K05632; EC 2.3.2.26]
- IRS2 (122214992): insulin receptor substrate 2 [K07187]
- SREBF1 (122206969): sterol regulatory element-binding transcription factor 1 [K07197]
- PRKAA1 (122227094): 5'-AMP-activated protein kinase, catalytic alpha subunit [K07198; EC 2.7.11.31]
- PRKAA2 (122227332): 5'-AMP-activated protein kinase, catalytic alpha subunit [K07198; EC 2.7.11.31]
- PRKAB1 (122204252): 5'-AMP-activated protein kinase, regulatory beta subunit [K07199]
- PRKAB2 (122228575): 5'-AMP-activated protein kinase, regulatory beta subunit [K07199]
- PRKAG2 (122213023): 5'-AMP-activated protein kinase, regulatory gamma subunit [K07200]
- PRKAG1 (122224499): 5'-AMP-activated protein kinase, regulatory gamma subunit [K07200]
- PRKAG3 (122228254): 5'-AMP-activated protein kinase, regulatory gamma subunit [K07200]
- IKBKB (122217580): inhibitor of nuclear factor kappa-B kinase subunit beta [K07209; EC 2.7.11.10]
- PPARA (122225260): peroxisome proliferator-activated receptor alpha [K07294]
- ADIPOQ (122230131): adiponectin [K07296]
- ADIPOR1 (122211765): adiponectin receptor [K07297]
- ADIPOR2 (122224079): adiponectin receptor [K07297]
- 122202043: cytochrome P450 family 2 subfamily E1 [K07415; EC 1.14.14.-]
- RXRA (122205286): retinoid X receptor alpha [K08524]
- PPARG (122203895): peroxisome proliferator-activated receptor gamma [K08530]
- NR1H3 (122199250): liver X receptor alpha [K08536]
- 122223645: cytochrome c-like [K08738]
- 122224333: cytochrome c-like [K08738]
- GSK3A (122209175): glycogen synthase kinase 3 alpha [K08822; EC 2.7.11.26]
- ERN1 (122207065): serine/threonine-protein kinase/endoribonuclease IRE1 [K08852; EC 2.7.11.1, 3.1.26.-]
- EIF2AK3 (122216307): eukaryotic translation initiation factor 2-alpha kinase 3 [K08860; EC 2.7.11.1]
- XBP1 (122203815): X box-binding protein 1 [K09027]
- CEBPA (122208002): CCAAT/enhancer binding protein (C/EBP), alpha [K09055]
- MLXIP (122204200): MAX-like protein X [K09113]
- MLX (122206313): MAX-like protein X [K09113]
- MLXIPL (122209800): MAX-like protein X [K09113]
- CXCL8 (122217113): interleukin 8 [K10030]
- 122218152: interleukin 8 [K10030]
- 122202618: NADH dehydrogenase (ubiquinone) 1 alpha subcomplex subunit 12 [K11352]
- NDUFA12 (122224940): NADH dehydrogenase (ubiquinone) 1 alpha subcomplex subunit 12 [K11352]
- NDUFA13 (122214231): NADH dehydrogenase (ubiquinone) 1 alpha subcomplex subunit 13 [K11353]
- PKLR (122212331): pyruvate kinase isozymes R/L [K12406; EC 2.7.1.40]
- TGFB1 (122207606): transforming growth factor beta-1 [K13375]
- IRS1 (122226714): insulin receptor substrate 1 [K16172]
- BCL2L11 (122216347): Bcl-2-like protein 11 [K16341]
